# PROK1
Organism: Sus scrofa

Receptors in cell-cell communication lists:
- PROKR1: listed by ConnectomeDB2025; inferred from the human pair; PMID 11886876, 12054613, 15772293
- PROKR2: listed by ConnectomeDB2025; inferred from the human pair; PMID 12054613, 15772293